Predicted complex CEP120-HLX-HYLS1
Organism: Homo sapiens
Complex Portal accession: CPX-16509

Components:
1. HLX (H2.0-like homeobox protein, UniProt Q14774)
2. CEP120 (Centrosomal protein of 120 kDa, UniProt Q8N960)
3. HYLS1 (Centriolar and ciliogenesis-associated protein HYLS1, UniProt Q96M11)

hu.MAP: huMAP3_01323.1
Evidence: machine learning method evidence used in automatic assertion (ECO:0008004)